Gut microbiome atlas model msp_0770: Starch and sucrose metabolism
Organism: unclassified Lachnoclostridium (metagenomic species pangenome msp_0770)
20 reactions.
The model file names no subsystems; reactions are grouped by the subsystem or pathway that their identifiers have in BiGG, VMH, KEGG or MetaCyc, so a group may be only a fragment of its pathway.

1. beta-D-Glucoside glucohydrolase (rxn00020), EC 3.2.1.21
   H2O + CELB → 2 beta-D-Glucose  (cytosol)

2. 1,4-beta-D-Glucan glucohydrolase (rxn00222), EC 3.2.1.74, 3.2.1.21
   H2O + CELB → 2 D-Glucose  (cytosol)

3. Amylomaltase (maltotriose) (rxn08126), EC 2.4.1.25
   Maltose + Amylotriose ⇌ D-Glucose + Maltotetraose  (cytosol)

4. Amylomaltase (maltotetraose) (rxn08127), EC 2.4.1.25
   Maltose + Maltotetraose ⇌ D-Glucose + Maltopentaose  (cytosol)

5. Amylomaltase (maltopentaose) (rxn08128), EC 2.4.1.25
   Maltose + Maltopentaose ⇌ D-Glucose + Maltohexaose  (cytosol)

6. UDPglucuronate 4-epimerase (rxn01008), EC 5.1.3.6
   UDPglucuronate ⇌ UDPgalacturonate  (cytosol)

7. beta-D-Glucose 1-phosphate 1,6-phosphomutase (rxn01967), EC 5.4.2.6
   beta-D-Glucose 1-phosphate ⇌ beta-D-Glucose 6-phosphate  (cytosol)

8. Protein-N(pai)-phosphohistidine:sugar N(pai)-phosphotransferase (rxn05899), EC 2.7.1.69
   H+ + Sucrose + Protein N-pros-phosphohistidine → 6-Phosphosucrose + Protein histidine  (cytosol)

9. Sucrose 6-phosphate fructohydrolase (rxn02760), EC 3.2.1.26
   H2O + 6-Phosphosucrose → D-glucose-6-phosphate + D-Fructose  (cytosol)

10. 1,4-alpha-D-Glucan:orthophosphate alpha-D-glucosyltransferase (rxn06096), EC 2.4.1.1
   Phosphate + H+ + Starch ⇌ Glucose-1-phosphate + Amylose  (cytosol)

11. ATP:alpha-D-glucose-1-phosphate adenyltransferase (rxn00695), EC 2.7.7.27
   ATP + Glucose-1-phosphate ⇌ PPi + ADPglucose  (cytosol)

12. CTP:D-glucose-1-phosphate cytidylyltransferase (rxn00702), EC 2.7.7.33
   CTP + Glucose-1-phosphate ⇌ PPi + CDP-glucose  (cytosol)

13. Cyclomaltodextrin dextrin-hydrolase (decyclizing) (rxn06316), EC 3.2.1.54
   H2O + Cyclomaltodextrin → Maltodextrin  (cytosol)

14. D-Glucoside glucohydrolase (rxn06403), EC 3.2.1.21
   H2O + D-Glucoside → D-Glucose + ROH  (cytosol)

15. rxn11965, EC 2.7.1.69
   H+ + TRHL + Protein N-pros-phosphohistidine → Trehalose 6-phosphate + Protein histidine  (cytosol)

16. alpha,alpha-Trehalose-6-phosphate phosphoglucohydrolase (rxn00606), EC 3.2.1.122, 3.2.1.93
   H2O + Trehalose 6-phosphate → D-Glucose + D-glucose-6-phosphate  (cytosol)

17. 1,4-alpha-D-Glucan maltohydrolase (rxn06097), EC 3.2.1.2
   Starch → 4 D-Glucose + Maltose  (cytosol)

18. alpha-D-Glucoside glucohydrolase (rxn00022), EC 3.2.1.20
   H2O + Maltose → 2 D-Glucose  (cytosol)

19. Protein-N(pai)-phosphohistidine:sugar N(pai)-phosphotransferase (rxn06592), EC 2.7.1.69
   H+ + Maltose + Protein N-pros-phosphohistidine → maltose-6-phosphate + Protein histidine  (cytosol)

20. Maltose-6'-phosphate 6-phosphoglucohydrolase (rxn00607), EC 3.2.1.122
   H2O + maltose-6-phosphate → D-Glucose + D-glucose-6-phosphate  (cytosol)